Vitamins and Cofactor Biosynthesis in Clostridium argentinense 89G
Subsystem of EMBL GEMs Clostridium argentinense 89G, a genome-scale metabolic model of Clostridium argentinense 89G. It holds 5 reactions and 3 genes.
The model file names no subsystems; reactions are grouped by the subsystem or pathway that their identifiers have in BiGG, VMH, KEGG or MetaCyc, so a group may be only a fragment of its pathway.

1. Acyl Carrier Protein Synthase (ACPS), EC 3.6.1.-
   CoA + H2O -> 2 H+ + Pantetheine 4'-phosphate + Adenosine 3',5'-bisphosphate  (cytosol)
   Genes: WP_039630377.1

2. Hydroxymethylpyrimidine kinase (CTP) (HMPK2)
   4-Amino-5-hydroxymethyl-2-methylpyrimidine + CTP -> 4-Amino-2-methyl-5-phosphomethylpyrimidine + CDP + H+  (cytosol)
   Genes: WP_052267957.1

3. Hydroxymethylpyrimidine kinase (UTP) (HMPK3)
   4-Amino-5-hydroxymethyl-2-methylpyrimidine + UTP -> 4-Amino-2-methyl-5-phosphomethylpyrimidine + H+ + UDP  (cytosol)
   Genes: WP_052267957.1

4. Hydroxymethylpyrimidine kinase (GTP) (HMPK4)
   4-Amino-5-hydroxymethyl-2-methylpyrimidine + GTP -> 4-Amino-2-methyl-5-phosphomethylpyrimidine + GDP + H+  (cytosol)
   Genes: WP_052267957.1

5. 2C-methyl-D-erythritol 2,4 cyclodiphosphate dehydratase (MECDPDH4)
   2-C-methyl-D-erythritol 2,4-cyclodiphosphate + H+ + Ferredoxin (reduced form 4:2) -> 1-hydroxy-2-methyl-2-(E)-butenyl 4-diphosphate + H2O + Ferredoxin (oxidized form 4:2)  (cytosol)
   Genes: WP_039631961.1